Leukotriene B4 biosynthesis in Nematostella vectensis

Class: Lipid metabolism. Proteins placed by automatic annotation (unreviewed entries).

Member: leukotriene-A4 hydrolase (EC 3.3.2.6). Genes: NEMVEDRAFT_v1g247046 (A7SS27)
  leukotriene A4 + H2O = leukotriene B4 [RHEA:22324]
